Target: Rcl1
Organism: Mus musculus (translated from human by orthology)
Identifier: Q9JJT0
Protein name: RNA 3'-terminal phosphate cyclase-like protein

Regulation collected from pathway and interaction resources:
Ar (Androgen receptor) regulates transcription of Rcl1 [HTRIdb; PMID 20610535]
Foxp3 (Forkhead box protein P3) regulates transcription of Rcl1 [HTRIdb; PMID 20554955]
Binding partners, no direction known: Bms1 [BioGRID, HINT, IntAct; PMID 37451810, 33961781, 34516797, 35271311]